Ribosome 50S subunit in Labilibaculum antarcticum SPP2

Genome GCF_002356295.1 (Bacteroidota); 32 of 33 orthologous groups present.

- RplA, Ribosomal protein L1 (COG0081): ALGA_RS13275 (WP_096429751.1, 231 aa)
- RplB, Ribosomal protein L2 (COG0090): ALGA_RS05890 (WP_096428445.1, 274 aa)
- RplC, Ribosomal protein L3 (COG0087): ALGA_RS05905 (WP_096428448.1, 205 aa)
- RplD, Ribosomal protein L4 (COG0088): ALGA_RS05900 (WP_096428447.1, 210 aa)
- RplE, Ribosomal protein L5 (COG0094): ALGA_RS05845 (WP_096428436.1, 184 aa)
- RplF, Ribosomal protein L6P/L9E (COG0097): ALGA_RS05830 (WP_096428433.1, 184 aa)
- RplI, Ribosomal protein L9 (COG0359): ALGA_RS20545 (WP_096432500.1, 147 aa)
- RplJ, Ribosomal protein L10 (COG0244): ALGA_RS13280 (WP_096429752.1, 172 aa)
- RplK, Ribosomal protein L11 (COG0080): ALGA_RS13270 (WP_096429750.1, 147 aa)
- RplL, Ribosomal protein L7/L12 (COG0222): ALGA_RS13285 (WP_096429754.1, 123 aa)
- RplM, Ribosomal protein L13 (COG0102): ALGA_RS07650 (WP_096428764.1, 151 aa)
- RplN, Ribosomal protein L14 (COG0093): ALGA_RS05855 (WP_096428438.1, 121 aa)
- RplO, Ribosomal protein L15 (COG0200): ALGA_RS05810 (WP_096428429.1, 148 aa)
- RplP, Ribosomal protein L16/L10AE (COG0197): ALGA_RS05870 (WP_096428441.1, 143 aa)
- RplR, Ribosomal protein L18 (COG0256): ALGA_RS05825 (WP_096428432.1, 118 aa)
- RplS, Ribosomal protein L19 (COG0335): ALGA_RS00610 (WP_096427453.1, 115 aa)
- RplT, Ribosomal protein L20 (COG0292): ALGA_RS02935 (WP_096427878.1, 117 aa)
- RplU, Ribosomal protein L21 (COG0261): ALGA_RS06775 (WP_096433474.1, 103 aa)
- RplV, Ribosomal protein L22 (COG0091): ALGA_RS05880 (WP_096428443.1, 139 aa)
- RplW, Ribosomal protein L23 (COG0089): ALGA_RS05895 (WP_096428446.1, 96 aa)
- RplX, Ribosomal protein L24 (COG0198): ALGA_RS05850 (WP_096428437.1, 107 aa)
- RplY, Ribosomal protein L25 (general stress protein Ctc) (COG1825): ALGA_RS05560 (WP_096428385.1, 190 aa)
- RpmA, Ribosomal protein L27 (COG0211): ALGA_RS06780 (WP_096428609.1, 87 aa)
- RpmB, Ribosomal protein L28 (COG0227): ALGA_RS20295 (WP_096432400.1, 80 aa)
- RpmC, Ribosomal protein L29 (COG0255): ALGA_RS05865 (WP_096428440.1, 65 aa)
- RpmD, Ribosomal protein L30/L7E (COG1841): ALGA_RS05815 (WP_096428430.1, 58 aa)
- RpmE, Ribosomal protein L31 (COG0254): ALGA_RS06395 (WP_096428540.1, 87 aa)
- RpmF, Ribosomal protein L32 (COG0333): ALGA_RS08950 (WP_096428997.1, 61 aa)
- RpmG, Ribosomal protein L33 (COG0267): ALGA_RS20300 (WP_096432402.1, 60 aa)
- RpmH, Ribosomal protein L34 (COG0230): ALGA_RS11940 (WP_096429514.1, 52 aa)
- RpmI, Ribosomal protein L35 (COG0291): ALGA_RS02930 (WP_096427877.1, 65 aa)
- RpmJ, Ribosomal protein L36 (COG0257): ALGA_RS05790 (WP_054714088.1, 38 aa)
Not found in this genome: RplQ (COG0203)
